MapMan bin: Protein modification > lipidation > glycophosphatidylinositol (GPI) anchor addition > GPI pre-assembly > mannosyltransferase-II (PIG-V)
Species: Spirodela polyrhiza
Database: MapMan bin assignment (MapMan store resource 545)
Identifier: 18.3.4.1.4
Parent bin: Protein modification > lipidation > glycophosphatidylinositol (GPI) anchor addition > GPI pre-assembly

Genes assigned to this bin (2):
- spipo4g0002200
- spipo4g0002500
